NAD(+) biosynthesis in Hymenobacter metallicola

Class: Cofactor biosynthesis. Proteins placed by automatic annotation (unreviewed entries).

Sub-pathway: nicotinate D-ribonucleotide from nicotinate
Step 1 of 1: nicotinate phosphoribosyltransferase (EC 6.3.4.21). Genes: E5K02_13410 (A0A4Z0QCG1)
  5-phospho-alpha-D-ribose 1-diphosphate + nicotinate + ATP + H2O = nicotinate beta-D-ribonucleotide + ADP + phosphate + diphosphate [RHEA:36163]

Sub-pathway: quinolinate from L-kynurenine
Step 1 of 3: kynurenine 3-monooxygenase (EC 1.14.13.9). Genes: kmo (E5K02_16985, A0A4Z0Q8S2)
  L-kynurenine + NADPH + O2 + H(+) = 3-hydroxy-L-kynurenine + NADP(+) + H2O [RHEA:20545]
Step 2 of 3: kynureninase (EC 3.7.1.3). Genes: kynU (E5K02_17005, A0A4Z0QBQ2)
  L-kynurenine + H2O = anthranilate + L-alanine + H(+) [RHEA:16813]
  3-hydroxy-L-kynurenine + H2O = 3-hydroxyanthranilate + L-alanine + H(+) [RHEA:25143]
Step 3 of 3: 3-hydroxyanthranilate 3,4-dioxygenase (EC 1.13.11.6). Genes: nbaC (E5K02_17015, A0A4Z0QBG1)
  3-hydroxyanthranilate + O2 = (2Z,4Z)-2-amino-3-carboxymuconate 6-semialdehyde [RHEA:17953]

Sub-pathway: nicotinate D-ribonucleotide from quinolinate
Step 1 of 1: nicotinate-nucleotide diphosphorylase (carboxylating) (EC 2.4.2.19). Genes: nadC (E5K02_18330, A0A4Z0QCF0)
  nicotinate beta-D-ribonucleotide + CO2 + diphosphate = quinolinate + 5-phospho-alpha-D-ribose 1-diphosphate + 2 H(+) [RHEA:12733]

Sub-pathway: deamido-NAD(+) from nicotinate D-ribonucleotide
Step 1 of 1: nicotinate-nucleotide adenylyltransferase (EC 2.7.7.18). Genes: nadD (E5K02_12310, A0A4Z0QDC1)
  nicotinate beta-D-ribonucleotide + ATP + H(+) = deamido-NAD(+) + diphosphate [RHEA:22860]

Sub-pathway: NAD(+) from deamido-NAD(+) (L-Gln route)
Step 1 of 1: NAD(+) synthase (glutamine-hydrolyzing) (EC 6.3.5.1). Genes: nadE (E5K02_18950, A0A4Z0PZX9)
  deamido-NAD(+) + L-glutamine + ATP + H2O = L-glutamate + AMP + diphosphate + NAD(+) + H(+) [RHEA:24384]
